Organism: Paraburkholderia dioscoreae. Proteins placed by automatic annotation (unreviewed entries).

Sub-pathway: 3-deoxy-D-manno-octulosonate from D-ribulose 5-phosphate
Step 2 of 3: 3-deoxy-8-phosphooctulonate synthase (EC 2.5.1.55). Genes: kdsA (PDMSB3_2846, A0A5Q4ZEP5)
  D-arabinose 5-phosphate + phosphoenolpyruvate + H2O = 3-deoxy-alpha-D-manno-2-octulosonate-8-phosphate + phosphate [RHEA:14053]

Pathway: 3-deoxy-D-manno-octulosonate biosynthesis (carbohydrate biosynthesis) in Paraburkholderia dioscoreae.
